Purine and Pyrimidine Biosynthesis in Dyadobacter crusticola DSM 16708
Subsystem of EMBL GEMs Dyadobacter crusticola DSM 16708, a genome-scale metabolic model of Dyadobacter crusticola DSM 16708. It holds 23 reactions and 23 genes.
The model file names no subsystems; reactions are grouped by the subsystem or pathway that their identifiers have in BiGG, VMH, KEGG or MetaCyc, so a group may be only a fragment of its pathway.

1. Adenylosuccinate synthase, EC 6.3.4.4
   L-Aspartate + GTP + IMP => N6-(1,2-Dicarboxyethyl)-AMP + GDP + 2 H+ + Phosphate  (cytosol)
   Genes: WP_031526344.1

2. Adenylsuccinate lyase, EC 4.3.2.2
   N6-(1,2-Dicarboxyethyl)-AMP <=> AMP + Fumarate  (cytosol)
   Genes: WP_031528511.1

3. Adenylosuccinate lyase, EC 4.3.2.2
   (S)-2-[5-Amino-1-(5-phospho-D-ribosyl)imidazole-4-carboxamido]succinate <=> 5-Amino-1-(5-Phospho-D-ribosyl)imidazole-4-carboxamide + Fumarate  (cytosol)
   Genes: WP_031528511.1

4. Phosphoribosylaminoimidazolecarboxamide formyltransferase, EC 2.1.2.3
   10-Formyltetrahydrofolate + 5-Amino-1-(5-Phospho-D-ribosyl)imidazole-4-carboxamide <=> 5-Formamido-1-(5-phospho-D-ribosyl)imidazole-4-carboxamide + 5,6,7,8-Tetrahydrofolate  (cytosol)
   Genes: WP_031530593.1

5. IMP cyclohydrolase, EC 3.5.4.10
   H2O + IMP <=> 5-Formamido-1-(5-phospho-D-ribosyl)imidazole-4-carboxamide  (cytosol)
   Genes: WP_031530593.1

6. Phosphoribosylglycinamide formyltransferase, EC 2.1.2.2
   10-Formyltetrahydrofolate + N1-(5-Phospho-D-ribosyl)glycinamide <=> N2-Formyl-N1-(5-phospho-D-ribosyl)glycinamide + H+ + 5,6,7,8-Tetrahydrofolate  (cytosol)
   Genes: WP_031526647.1

7. Phosphoribosylformylglycinamidine synthase, EC 6.3.5.3
   ATP + N2-Formyl-N1-(5-phospho-D-ribosyl)glycinamide + L-Glutamine + H2O => ADP + 2-(Formamido)-N1-(5-phospho-D-ribosyl)acetamidine + L-Glutamate + H+ + Phosphate  (cytosol)
   Genes: WP_031527764.1

8. Phosphoribosylaminoimidazole synthase, EC 6.3.3.1
   ATP + 2-(Formamido)-N1-(5-phospho-D-ribosyl)acetamidine => ADP + 5-amino-1-(5-phospho-D-ribosyl)imidazole + 2 H+ + Phosphate  (cytosol)
   Genes: WP_035333615.1

9. Aspartate carbamoyltransferase, EC 2.1.3.2
   L-Aspartate + Carbamoyl phosphate => N-Carbamoyl-L-aspartate + H+ + Phosphate  (cytosol)
   Genes: WP_031526788.1

10. Dihydroorotase, EC 3.5.2.3
   (S)-Dihydroorotate + H2O <=> N-Carbamoyl-L-aspartate + H+  (cytosol)
   Genes: WP_031526992.1 or WP_031528439.1 or WP_031528633.1

11. CTP synthase (glutamine), EC 6.3.4.2
   ATP + L-Glutamine + H2O + UTP => ADP + CTP + L-Glutamate + 2 H+ + Phosphate  (cytosol)
   Genes: WP_031527982.1

12. Dihydoorotic acid dehydrogenase (quinone8)
   (S)-Dihydroorotate + Ubiquinone-8 => Orotate + Ubiquinol-8  (cytosol)
   Genes: WP_031530709.1

13. Orotate phosphoribosyltransferase, EC 2.4.2.10
   Orotidine 5'-phosphate + Diphosphate <=> Orotate + 5-Phospho-alpha-D-ribose 1-diphosphate  (cytosol)
   Genes: WP_031527275.1

14. Glutamine phosphoribosyldiphosphate amidotransferase, EC 2.4.2.14
   L-Glutamine + H2O + 5-Phospho-alpha-D-ribose 1-diphosphate => L-Glutamate + Diphosphate + 5-Phospho-beta-D-ribosylamine  (cytosol)
   Genes: WP_031528961.1

15. Phosphoribosylglycinamide synthase, EC 6.3.4.13
   ATP + Glycine + 5-Phospho-beta-D-ribosylamine <=> ADP + N1-(5-Phospho-D-ribosyl)glycinamide + H+ + Phosphate  (cytosol)
   Genes: WP_031528420.1

16. Dihydroorotic acid (menaquinone-8)
   (S)-Dihydroorotate + Menaquinone 8 => Menaquinol 8 + Orotate  (cytosol)
   Genes: WP_031530709.1

17. Dihydoorotic acid dehydrogenase  irreversible, EC 1.3.99.11
   (S)-Dihydroorotate + O2 => Hydrogen peroxide + Orotate  (cytosol)
   Genes: WP_031530709.1

18. IMP dehydrogenase, EC 1.1.1.205
   H2O + IMP + Nicotinamide adenine dinucleotide => H+ + Nicotinamide adenine dinucleotide - reduced + Xanthosine 5'-phosphate  (cytosol)
   Genes: WP_031528657.1 or WP_031529904.1 or WP_035333175.1

19. GMP synthase, EC 6.3.5.2
   ATP + Ammonium + Xanthosine 5'-phosphate => AMP + GMP + 2 H+ + Diphosphate  (cytosol)
   Genes: WP_031526226.1 or WP_031526824.1

20. Guanylate kinase  GMPdATP, EC 2.7.4.8
   DATP + GMP <=> DADP + GDP  (cytosol)
   Genes: WP_031529695.1

21. GMP synthase, EC 6.3.5.2
   ATP + L-Glutamine + H2O + Xanthosine 5'-phosphate => AMP + L-Glutamate + GMP + 2 H+ + Diphosphate  (cytosol)
   Genes: WP_031526226.1 or WP_031526824.1

22. Orotidine-5'-phosphate decarboxylase, EC 4.1.1.23
   H+ + Orotidine 5'-phosphate => CO2 + UMP  (cytosol)
   Genes: WP_031530456.1

23. Phosphoribosylaminoimidazolesuccinocarboxamide synthase, EC 6.3.2.6
   5-amino-1-(5-phospho-D-ribosyl)imidazole-4-carboxylate + L-Aspartate + ATP => (S)-2-[5-Amino-1-(5-phospho-D-ribosyl)imidazole-4-carboxamido]succinate + ADP + H+ + Phosphate  (cytosol)
   Genes: WP_031529996.1